Lj0g3v0034709 targets (part 1 of 3)
Lotus japonicus, PlantRegMap

Method: promoter scan with the factor's binding motif, no further support

Genes with the motif in their promoter (5256):
Lj0g3v0075739 Lj0g3v0189559 Lj2g3v0638030 Lj5g3v2111990 Lj0g3v0149719 Lj2g3v1014220 Lj3g3v1297210 Lj2g3v0632620 Lj0g3v0095179 Lj4g3v0483830 Lj4g3v1334710 Lj1g3v0593130 Lj0g3v0222609 Lj2g3v0039200 Lj4g3v0879200 Lj5g3v2302680 Lj0g3v0135119 Lj1g3v3438840 Lj1g3v2140840 Lj0g3v0040689 Lj1g3v3978230 Lj1g3v2611570 Lj0g3v0139379 Lj0g3v0142119 Lj1g3v0318540
Lj5g3v2046000 Lj0g3v0158859 Lj4g3v0485470 Lj2g3v2586670 Lj3g3v2661960 Lj4g3v1202210 Lj1g3v4806360 Lj4g3v2406430 Lj2g3v3022850 Lj0g3v0114709 Lj0g3v0091599 Lj3g3v1011120 Lj5g3v0670410 Lj3g3v3056830 Lj4g3v3113780 Lj2g3v0813090 Lj3g3v0290040 Lj0g3v0265799 Lj1g3v4154930 Lj1g3v4288760 Lj0g3v0001829 Lj0g3v0126399 Lj5g3v0122160 Lj2g3v0604270 Lj2g3v0632700
Lj1g3v2251590 Lj0g3v0267249 Lj1g3v0416120 Lj0g3v0042759 Lj0g3v0186389 Lj0g3v0146149 Lj1g3v0318480 Lj1g3v3597270 Lj1g3v0415770 Lj1g3v1648870 Lj0g3v0222579 Lj4g3v0120030 Lj4g3v1062130 Lj0g3v0059639 Lj1g3v2977060 Lj2g3v3222870 Lj1g3v3944870 Lj0g3v0020159 Lj0g3v0003039 Lj0g3v0020889 Lj4g3v2295560 Lj0g3v0037069 Lj0g3v0050469 Lj0g3v0020439 Lj0g3v0123559
Lj4g3v1090550 Lj1g3v1134010 Lj5g3v0875630 Lj5g3v1003420 Lj6g3v1812040 Lj0g3v0244489 Lj2g3v0795770 Lj0g3v0001839 Lj6g3v1966610 Lj0g3v0237169 Lj6g3v0057930 Lj5g3v1015440 Lj1g3v4515480 Lj6g3v2056780 Lj1g3v0841460 Lj3g3v1411760 Lj3g3v0787270 Lj4g3v0485390 Lj3g3v0932390 Lj4g3v1037740 Lj4g3v0877630 Lj0g3v0197849 Lj5g3v2027180 Lj6g3v1690540 Lj2g3v0136350
Lj0g3v0134989 Lj0g3v0221289 Lj0g3v0170949 Lj4g3v1561580 Lj6g3v1382230 Lj0g3v0109669 Lj4g3v1202000 Lj1g3v0606250 Lj5g3v1749320 Lj2g3v0620900 Lj3g3v2320750 Lj3g3v0290490 Lj0g3v0154489 Lj0g3v0254619 Lj1g3v2100360 Lj1g3v1650190 Lj2g3v1254040 Lj2g3v0636210 Lj3g3v2040010 Lj6g3v1448670 Lj6g3v0108680 Lj4g3v1107580 Lj0g3v0209469 Lj0g3v0209289 Lj1g3v1385150
Lj1g3v3688880 Lj2g3v1574220 Lj5g3v0065660 Lj0g3v0235119 Lj1g3v4694370 Lj1g3v3022330 Lj5g3v0483850 Lj6g3v0920160 Lj0g3v0073199 Lj4g3v3002350 Lj0g3v0180409 Lj6g3v2275070 Lj4g3v2917560 Lj3g3v3523850 Lj0g3v0150009 Lj1g3v1708950 Lj1g3v0013230 Lj0g3v0072809 Lj2g3v2414960 Lj0g3v0092119 Lj1g3v2143340 Lj0g3v0277279 Lj0g3v0278899 Lj5g3v1811580 Lj0g3v0047249
Lj0g3v0114579 Lj0g3v0039819 Lj5g3v1671380 Lj3g3v0462110 Lj0g3v0281489 Lj2g3v2855950 Lj4g3v2265120 Lj6g3v1372040 Lj5g3v0405020 Lj0g3v0050309 Lj0g3v0195419 Lj0g3v0062349 Lj0g3v0241229 Lj3g3v2886990 Lj0g3v0016499 Lj3g3v2735080 Lj3g3v0549660 Lj3g3v3085810 Lj5g3v1117120 Lj4g3v1335240 Lj3g3v3639110 Lj0g3v0057829 Lj0g3v0237719 Lj3g3v0428750 Lj0g3v0022919
Lj1g3v2983440 Lj4g3v0998910 Lj1g3v0811900 Lj3g3v3363080 Lj3g3v3527380 Lj0g3v0141159 Lj6g3v0561850 Lj0g3v0156409 Lj0g3v0082679 Lj0g3v0058669 Lj0g3v0121879 Lj6g3v2067950 Lj0g3v0225889 Lj2g3v0484920 Lj5g3v1811770 Lj0g3v0160119 Lj5g3v0975660 Lj5g3v1355040 Lj1g3v4579460 Lj0g3v0124049 Lj0g3v0090019 Lj3g3v0139570 Lj4g3v2882010 Lj3g3v1604060 Lj3g3v2693440
Lj6g3v1707210 Lj4g3v0340670 Lj0g3v0163939 Lj2g3v1499250 Lj5g3v1700490 Lj0g3v0042329 Lj0g3v0192589 Lj6g3v2218190 Lj2g3v1985200 Lj2g3v2016220 Lj5g3v1412970 Lj0g3v0036609 Lj2g3v1338860 Lj5g3v0616240 Lj0g3v0254829 Lj2g3v0855260 Lj2g3v0635870 Lj2g3v0146550 Lj3g3v0965630 Lj5g3v1073690 Lj1g3v5020970 Lj4g3v0244060 Lj0g3v0188179 Lj1g3v0385590 Lj0g3v0072969
Lj3g3v2664340 Lj0g3v0229039 Lj2g3v0092570 Lj1g3v2580630 Lj1g3v4741430 Lj2g3v0812020 Lj1g3v2036540 Lj6g3v0156060 Lj1g3v0261830 Lj2g3v2135930 Lj2g3v1693180 Lj3g3v1407490 Lj4g3v0336600 Lj0g3v0091659 Lj0g3v0014469 Lj3g3v3601540 Lj0g3v0092049 Lj0g3v0035799 Lj0g3v0252269 Lj5g3v0279370 Lj2g3v0743230 Lj2g3v1985210 Lj0g3v0105479 Lj0g3v0227629 Lj3g3v3376520
Lj1g3v3580640 Lj1g3v0705430 Lj0g3v0215209 Lj0g3v0248049 Lj5g3v1176930 Lj5g3v2060780 Lj5g3v0615370 Lj0g3v0166359 Lj2g3v1574150 Lj4g3v3059290 Lj6g3v1776640 Lj5g3v0615340 Lj0g3v0083729 Lj3g3v1907670 Lj0g3v0255379 Lj2g3v2147480 Lj1g3v5034940 Lj6g3v1432270 Lj2g3v1453900 Lj0g3v0229519 Lj0g3v0075219 Lj1g3v0052290 Lj0g3v0165909 Lj0g3v0208099 Lj3g3v3375990
Lj0g3v0209389 Lj0g3v0236499 Lj2g3v3339690 Lj1g3v2808100 Lj0g3v0045339 Lj6g3v2041890 Lj6g3v1752890 Lj5g3v0586570 Lj1g3v2110450 Lj0g3v0184209 Lj0g3v0283149 Lj1g3v3834210 Lj1g3v4764650 Lj4g3v1037750 Lj1g3v1091120 Lj1g3v0415390 Lj3g3v0618220 Lj1g3v0112850 Lj3g3v1472530 Lj0g3v0268529 Lj0g3v0008259 Lj4g3v0484830 Lj6g3v1138600 Lj2g3v2001420 Lj0g3v0098169
Lj0g3v0026889 Lj0g3v0047409 Lj5g3v1205500 Lj1g3v3021190 Lj2g3v1533040 Lj6g3v1177320 Lj0g3v0219479 Lj4g3v2975830 Lj1g3v1034290 Lj0g3v0057419 Lj0g3v0056859 Lj0g3v0245329 Lj0g3v0190979 Lj5g3v2216090 Lj1g3v3556870 Lj0g3v0072649 Lj3g3v3752170 Lj6g3v0779870 Lj0g3v0095409 Lj3g3v3236690 Lj0g3v0251199 Lj0g3v0221989 Lj0g3v0037289 Lj1g3v3903040 Lj4g3v1389160
Lj4g3v1881530 Lj1g3v5035030 Lj0g3v0117549 Lj4g3v2717000 Lj0g3v0166909 Lj3g3v2247040 Lj1g3v0809690 Lj6g3v2006450 Lj0g3v0239599 Lj5g3v0670580 Lj1g3v2536130 Lj3g3v1834120 Lj0g3v0131259 Lj4g3v1388440 Lj2g3v0704820 Lj5g3v1004390 Lj5g3v2057330 Lj0g3v0130419 Lj4g3v2573960 Lj1g3v2838060 Lj1g3v2140800 Lj4g3v0588830 Lj0g3v0034699 Lj1g3v4804130 Lj0g3v0160229
Lj1g3v5020770 Lj6g3v0728950 Lj1g3v0246810 Lj0g3v0048309 Lj1g3v0270290 Lj2g3v2085470 Lj0g3v0185749 Lj0g3v0097169 Lj1g3v2994560 Lj4g3v1153110 Lj0g3v0270709 Lj2g3v2001410 Lj0g3v0109429 Lj4g3v0484400 Lj4g3v0450270 Lj4g3v0244180 Lj1g3v3690070 Lj2g3v1966730 Lj5g3v1302280 Lj1g3v3317490 Lj1g3v4081830 Lj0g3v0227099 Lj1g3v4382280 Lj0g3v0115489 Lj2g3v0126330
Lj0g3v0192259 Lj1g3v1385380 Lj0g3v0193559 Lj3g3v2995860 Lj2g3v2856070 Lj3g3v1113610 Lj0g3v0089929 Lj0g3v0277039 Lj1g3v1363190 Lj3g3v2054390 Lj0g3v0048269 Lj1g3v4528590 Lj4g3v0336860 Lj3g3v3117650 Lj4g3v0879120 Lj3g3v2575770 Lj2g3v1576460 Lj4g3v1876820 Lj0g3v0147699 Lj0g3v0235199 Lj0g3v0242599 Lj1g3v2610290 Lj6g3v0040360 Lj4g3v0755920 Lj4g3v0816830
Lj1g3v2125940 Lj0g3v0073009 Lj0g3v0257839 Lj0g3v0165729 Lj6g3v2274470 Lj1g3v3462900 Lj0g3v0084469 Lj0g3v0232229 Lj0g3v0271099 Lj4g3v2728250 Lj4g3v3019480 Lj1g3v3608400 Lj5g3v0962740 Lj3g3v0381620 Lj0g3v0255609 Lj2g3v2001610 Lj1g3v2372400 Lj0g3v0268899 Lj0g3v0008659 Lj2g3v1013060 Lj0g3v0142789 Lj0g3v0228559 Lj1g3v0913220 Lj0g3v0249229 Lj0g3v0275109
Lj6g3v2017500 Lj2g3v1437130 Lj1g3v3329580 Lj0g3v0174579 Lj0g3v0274489 Lj1g3v2035070 Lj5g3v1208310 Lj6g3v2218780 Lj5g3v0526440 Lj6g3v0521650 Lj1g3v0131280 Lj0g3v0050289 Lj4g3v1720890 Lj1g3v1788250 Lj4g3v2020420 Lj1g3v3558150 Lj0g3v0072559 Lj0g3v0205689 Lj1g3v1638690 Lj0g3v0043869 Lj3g3v2442100 Lj0g3v0084359 Lj0g3v0149419 Lj0g3v0187649 Lj2g3v2101940
Lj0g3v0047099 Lj3g3v2849000 Lj0g3v0109999 Lj6g3v0056730 Lj4g3v0685430 Lj0g3v0122999 Lj0g3v0217039 Lj0g3v0244309 Lj0g3v0119689 Lj0g3v0083949 Lj3g3v1378380 Lj5g3v0670030 Lj5g3v1671390 Lj3g3v1297300 Lj0g3v0228239 Lj0g3v0186249 Lj1g3v2584520 Lj4g3v0149380 Lj3g3v3032110 Lj1g3v1638650 Lj0g3v0080449 Lj2g3v1828700 Lj2g3v2843400 Lj0g3v0075569 Lj0g3v0212609
Lj0g3v0041349 Lj3g3v1667290 Lj1g3v4107190 Lj3g3v0754830 Lj3g3v0478150 Lj0g3v0192629 Lj6g3v0896530 Lj1g3v4831820 Lj0g3v0129589 Lj4g3v2020380 Lj5g3v1873080 Lj2g3v1757370 Lj0g3v0259689 Lj0g3v0043889 Lj2g3v3317710 Lj0g3v0175679 Lj4g3v0385880 Lj0g3v0162739 Lj0g3v0120839 Lj0g3v0235989 Lj5g3v0529250 Lj1g3v2036520 Lj4g3v0423030 Lj0g3v0231429 Lj5g3v2045370
Lj0g3v0018629 Lj5g3v0391170 Lj2g3v0632080 Lj6g3v1898140 Lj4g3v0422980 Lj3g3v2401880 Lj0g3v0126019 Lj2g3v0621340 Lj1g3v2597970 Lj1g3v3832560 Lj1g3v0411360 Lj1g3v4752840 Lj0g3v0254549 Lj0g3v0268539 Lj1g3v3907770 Lj5g3v0186640 Lj0g3v0061279 Lj6g3v0085420 Lj0g3v0204419 Lj3g3v0754940 Lj2g3v1192900 Lj2g3v0879010 Lj5g3v1015240 Lj1g3v2938560 Lj0g3v0252009
Lj1g3v1079500 Lj1g3v0948640 Lj2g3v1984330 Lj1g3v3931440 Lj0g3v0132989 Lj3g3v3016620 Lj5g3v1811600 Lj0g3v0109599 Lj6g3v1415950 Lj1g3v4865550 Lj5g3v0659620 Lj1g3v1638750 Lj1g3v2839200 Lj2g3v0798840 Lj0g3v0229149 Lj1g3v4693230 Lj1g3v1030050 Lj4g3v1303730 Lj2g3v2171720 Lj3g3v2990300 Lj1g3v3975520 Lj0g3v0253809 Lj0g3v0197349 Lj0g3v0242849 Lj2g3v1758500
Lj0g3v0204459 Lj3g3v0755210 Lj0g3v0257759 Lj5g3v0746930 Lj2g3v1014210 Lj1g3v3580340 Lj4g3v2603720 Lj0g3v0194349 Lj4g3v1259150 Lj5g3v0712250 Lj0g3v0042419 Lj5g3v0155470 Lj0g3v0081929 Lj2g3v3319030 Lj5g3v0975480 Lj3g3v0742550 Lj4g3v2655230 Lj6g3v0928860 Lj2g3v1034670.2 Lj3g3v0042060 Lj4g3v1880490 Lj0g3v0096549 Lj2g3v0621620 Lj4g3v2215440 Lj4g3v1539380
Lj1g3v0972000 Lj6g3v1093600 Lj0g3v0037979 Lj4g3v1303740 Lj3g3v0948260 Lj1g3v0054690 Lj1g3v4154920 Lj1g3v3832550 Lj5g3v0526330 Lj1g3v4753220 Lj6g3v1629470 Lj1g3v0050960 Lj2g3v2222900 Lj0g3v0220059 Lj0g3v0038139 Lj5g3v2182570 Lj5g3v0508240 Lj0g3v0241339 Lj3g3v0681780 Lj0g3v0102289 Lj0g3v0177319 Lj0g3v0042149 Lj1g3v1733530 Lj3g3v2484060 Lj3g3v2318050
Lj6g3v1162930 Lj0g3v0238509 Lj0g3v0009749 Lj6g3v0469780 Lj0g3v0009169 Lj0g3v0048389 Lj3g3v3376500 Lj0g3v0175189 Lj0g3v0230219 Lj0g3v0288399 Lj3g3v1631910 Lj0g3v0246879 Lj2g3v3337810 Lj2g3v1880820 Lj2g3v2377010 Lj1g3v1222570 Lj0g3v0237179 Lj6g3v1018460 Lj6g3v1052410 Lj1g3v2023020 Lj1g3v0593580 Lj5g3v2183650 Lj3g3v2054350 Lj5g3v0817590 Lj0g3v0021699
Lj1g3v4702990 Lj2g3v0415160 Lj6g3v0519450 Lj4g3v1877050 Lj6g3v0468520 Lj5g3v0975300 Lj4g3v1107550 Lj3g3v2850100 Lj0g3v0067749 Lj0g3v0252989 Lj0g3v0066659 Lj4g3v0485860 Lj5g3v0747240 Lj1g3v0827060 Lj4g3v2313620 Lj0g3v0016809 Lj0g3v0092179 Lj0g3v0100499 Lj1g3v4729160 Lj4g3v0288340 Lj2g3v1647940 Lj5g3v2292630 Lj0g3v0043459 Lj2g3v0808880 Lj1g3v4578990
Lj4g3v0119700 Lj5g3v1118320 Lj2g3v1647680 Lj0g3v0252049 Lj1g3v4516040 Lj6g3v2006620 Lj4g3v1328890 Lj2g3v1014250 Lj5g3v1351990 Lj6g3v1357540 Lj0g3v0161259 Lj3g3v1038680 Lj3g3v3154050 Lj5g3v0528760 Lj0g3v0181289 Lj1g3v1183580 Lj4g3v0151590 Lj5g3v0868300 Lj0g3v0041089 Lj4g3v1880330 Lj5g3v1131890 Lj2g3v0824660 Lj2g3v1022290 Lj1g3v4578670 Lj1g3v5058310
Lj1g3v1169740 Lj3g3v3033180 Lj0g3v0042239 Lj1g3v1091270 Lj0g3v0265739 Lj5g3v1533320 Lj2g3v1255060 Lj0g3v0003499 Lj2g3v2414990 Lj6g3v1559330 Lj5g3v2099700 Lj3g3v0950670 Lj3g3v1487050 Lj0g3v0278739 Lj0g3v0152289 Lj1g3v4804120 Lj1g3v3438850 Lj0g3v0014149 Lj3g3v0428650 Lj1g3v4103640 Lj4g3v2618240 Lj0g3v0236609 Lj4g3v3114820 Lj1g3v4434350 Lj3g3v0129320
Lj0g3v0032659 Lj0g3v0161529 Lj1g3v4578440 Lj1g3v4779480 Lj1g3v3975640 Lj1g3v2063090 Lj1g3v2559470 Lj5g3v1174290 Lj4g3v0015340 Lj0g3v0131109 Lj1g3v4764680 Lj4g3v2295520 Lj3g3v0462220 Lj1g3v1686770 Lj5g3v1889480 Lj1g3v2372450 Lj0g3v0193969 Lj0g3v0277139 Lj0g3v0017469 Lj0g3v0155509 Lj2g3v3413300 Lj0g3v0229469 Lj0g3v0139349 Lj1g3v2838120 Lj4g3v0423160
Lj0g3v0162949 Lj3g3v3261430 Lj1g3v0465680 Lj1g3v2634050 Lj2g3v2400280 Lj0g3v0182379 Lj4g3v1604510 Lj4g3v1746240 Lj0g3v0175589 Lj3g3v2926260 Lj6g3v1211960 Lj5g3v0529170 Lj4g3v1154480 Lj0g3v0242639 Lj2g3v1659300 Lj0g3v0098179 Lj6g3v1126240 Lj0g3v0093349 Lj5g3v0510960 Lj0g3v0086019 Lj6g3v1078420 Lj3g3v0381740 Lj5g3v0988460 Lj1g3v3902530 Lj2g3v1377640
Lj2g3v3209620 Lj0g3v0231219 Lj1g3v0948740 Lj4g3v0450170 Lj6g3v0410510 Lj6g3v1825290 Lj0g3v0043159 Lj0g3v0189529 Lj3g3v0718210 Lj5g3v1131800 Lj5g3v2043950 Lj2g3v3317700 Lj5g3v0817580 Lj5g3v1722660 Lj1g3v2373590 Lj2g3v3316680 Lj1g3v2727090 Lj0g3v0246889 Lj0g3v0045209 Lj1g3v2942030 Lj5g3v0845680 Lj0g3v0068819 Lj1g3v3354490 Lj2g3v3339360 Lj4g3v0450510
Lj2g3v0360370 Lj5g3v1129640 Lj1g3v0682850.5 Lj4g3v0620040 Lj3g3v2575550.3 Lj0g3v0090909 Lj0g3v0223739 Lj5g3v1014750 Lj4g3v1880580 Lj3g3v1855650 Lj4g3v0411580 Lj1g3v1787780 Lj4g3v0423190 Lj5g3v1097030 Lj0g3v0125619 Lj1g3v2581020 Lj3g3v3557040 Lj0g3v0279499 Lj0g3v0210809 Lj3g3v2443260 Lj0g3v0082199 Lj0g3v0282079 Lj5g3v0659660 Lj0g3v0102749 Lj0g3v0056489
Lj2g3v2088080 Lj0g3v0063379 Lj0g3v0081959 Lj0g3v0089709 Lj5g3v0706640 Lj1g3v3102660 Lj6g3v0928970 Lj0g3v0077309 Lj1g3v0569360 Lj3g3v2210440 Lj6g3v2044490 Lj0g3v0202979 Lj0g3v0255629 Lj0g3v0269559 Lj3g3v0397290 Lj6g3v2255750 Lj3g3v2388680 Lj6g3v0937050 Lj0g3v0162329 Lj1g3v2623730 Lj1g3v3023560 Lj1g3v1649060 Lj5g3v1562120 Lj0g3v0002449 Lj1g3v1931350
Lj1g3v0809820 Lj1g3v3642170 Lj2g3v0561170 Lj1g3v3609560 Lj0g3v0190649 Lj2g3v1252720 Lj0g3v0250069 Lj6g3v2044660 Lj0g3v0060989 Lj1g3v1816590 Lj5g3v1176790 Lj0g3v0026789 Lj0g3v0008979 Lj3g3v0370430 Lj4g3v1327570 Lj4g3v0473420 Lj0g3v0244329 Lj0g3v0095379 Lj0g3v0041329 Lj6g3v1693570 Lj1g3v0037750 Lj5g3v2288540 Lj0g3v0004399 Lj0g3v0241249 Lj3g3v0681760
Lj5g3v0868260 Lj5g3v1118390 Lj3g3v1403880 Lj1g3v0414640 Lj4g3v0867530 Lj3g3v1059060 Lj4g3v1438560 Lj4g3v1388370 Lj5g3v2046050 Lj0g3v0159119 Lj2g3v2376960 Lj6g3v1077620 Lj0g3v0099299 Lj6g3v2130150 Lj2g3v2974850 Lj0g3v0220879 Lj4g3v2824390 Lj6g3v0727880 Lj0g3v0157489 Lj4g3v2468330 Lj0g3v0092959 Lj5g3v1328770 Lj2g3v1728760 Lj2g3v2844820 Lj0g3v0266999
Lj0g3v0142289 Lj1g3v1914970 Lj6g3v0920380 Lj4g3v0280940 Lj1g3v2584580 Lj5g3v1605690 Lj5g3v1204480 Lj3g3v0965660 Lj0g3v0144849 Lj2g3v0604100.3 Lj3g3v1048950 Lj4g3v1970870 Lj3g3v1128970 Lj1g3v4730390 Lj6g3v2056800 Lj0g3v0238029 Lj3g3v1953560 Lj1g3v0640810 Lj4g3v3014750 Lj1g3v1442460 Lj2g3v2855930 Lj6g3v2044500 Lj4g3v0630870 Lj0g3v0186209 Lj6g3v0647530
Lj0g3v0076909 Lj4g3v1073430 Lj0g3v0269879 Lj0g3v0140469 Lj1g3v4454670 Lj0g3v0240539 Lj3g3v0428980 Lj3g3v1294600 Lj6g3v1066040 Lj0g3v0045289 Lj0g3v0157609 Lj0g3v0123929 Lj0g3v0140209 Lj1g3v4753130 Lj3g3v0030670 Lj3g3v1770630 Lj3g3v2027420 Lj1g3v0116410 Lj6g3v1078410 Lj3g3v3613600 Lj1g3v3074090 Lj4g3v1683260 Lj0g3v0266139 Lj0g3v0135139 Lj4g3v1333320
Lj0g3v0186919 Lj0g3v0152249 Lj0g3v0190609 Lj5g3v0614810 Lj4g3v0189960 Lj1g3v1525860 Lj0g3v0057989 Lj3g3v0938000 Lj2g3v0632150 Lj1g3v0027690 Lj1g3v1525960 Lj3g3v2664380 Lj4g3v1898860 Lj6g3v0390110 Lj4g3v0409550 Lj0g3v0035139 Lj2g3v1757220 Lj1g3v1148650 Lj6g3v1093340 Lj3g3v2330760 Lj5g3v0035490 Lj1g3v1079400 Lj3g3v1475800 Lj2g3v0044980 Lj0g3v0243239
Lj0g3v0184049 Lj0g3v0034359 Lj2g3v2304810 Lj0g3v0083309 Lj3g3v2576210 Lj6g3v1691200 Lj6g3v1369690 Lj3g3v3086170 Lj1g3v4528390 Lj0g3v0229919 Lj2g3v0724280 Lj0g3v0039329 Lj0g3v0119469 Lj5g3v1062390 Lj1g3v4763550 Lj2g3v2161690 Lj4g3v1140690 Lj3g3v0030690 Lj4g3v2605840 Lj6g3v0635240 Lj0g3v0267009 Lj2g3v0192050 Lj0g3v0186789 Lj4g3v0149400 Lj3g3v1876240
Lj0g3v0038299 Lj3g3v1642020 Lj0g3v0067959 Lj0g3v0228219 Lj0g3v0177709 Lj1g3v0414610 Lj6g3v0869180 Lj5g3v0963060 Lj4g3v3114720 Lj1g3v0084890 Lj3g3v0478180 Lj0g3v0154619 Lj0g3v0058519 Lj0g3v0037179 Lj5g3v1174390 Lj0g3v0228249 Lj0g3v0094719 Lj2g3v1079560 Lj0g3v0279179 Lj0g3v0145219 Lj4g3v0668030 Lj0g3v0106339 Lj2g3v1984690 Lj6g3v0450090 Lj3g3v1774050
Lj4g3v0473200 Lj4g3v1152960 Lj3g3v0478160 Lj5g3v2045600 Lj4g3v2989060 Lj0g3v0141079 Lj6g3v0925890 Lj1g3v3891960 Lj1g3v3172180 Lj0g3v0042479 Lj0g3v0288249 Lj0g3v0137309 Lj1g3v2994510 Lj0g3v0255149 Lj4g3v1286130 Lj6g3v2274870 Lj1g3v3330680 Lj0g3v0118019 Lj0g3v0184149 Lj0g3v0257379 Lj3g3v2188160 Lj4g3v2141360 Lj1g3v1290440 Lj2g3v2843060 Lj0g3v0205109
Lj1g3v1442550 Lj0g3v0160469 Lj3g3v3313900 Lj6g3v0574990 Lj4g3v1037610 Lj0g3v0023099 Lj1g3v2611490 Lj3g3v1061380 Lj0g3v0036219 Lj2g3v0635260 Lj4g3v1286150 Lj0g3v0254309 Lj1g3v3975920 Lj4g3v0633570 Lj1g3v4763740 Lj1g3v3078360 Lj0g3v0276499 Lj2g3v1469640 Lj5g3v0243280 Lj4g3v0280790 Lj4g3v0879180 Lj1g3v5060420 Lj1g3v3446330 Lj3g3v3523860 Lj0g3v0138019
Lj0g3v0248969 Lj4g3v1539390 Lj2g3v1022450 Lj2g3v1915600 Lj3g3v1313790 Lj0g3v0163429 Lj0g3v0213529 Lj0g3v0085139 Lj0g3v0032149 Lj0g3v0134539 Lj5g3v2111940 Lj0g3v0132139 Lj3g3v2693320 Lj0g3v0005339 Lj1g3v2611560 Lj0g3v0003389 Lj1g3v3328830 Lj0g3v0283229 Lj3g3v2320730 Lj4g3v0686480 Lj3g3v1933100 Lj0g3v0026929 Lj1g3v4515710 Lj3g3v3337640 Lj3g3v0420620
Lj0g3v0167579 Lj0g3v0228209 Lj0g3v0125839 Lj1g3v2924190 Lj0g3v0061489 Lj4g3v3095010 Lj4g3v0409500 Lj2g3v1659350 Lj4g3v2120300 Lj0g3v0088319 Lj3g3v0893880 Lj5g3v1014970 Lj0g3v0183559 Lj2g3v3319020 Lj0g3v0192019 Lj1g3v4668090 Lj1g3v0414820 Lj0g3v0197729 Lj2g3v1758530 Lj0g3v0118579 Lj3g3v2388660 Lj2g3v1034420 Lj6g3v1105070 Lj4g3v2265240 Lj0g3v0018919
Lj3g3v0275690 Lj2g3v1155460 Lj5g3v2099730 Lj0g3v0236599 Lj0g3v0015199 Lj5g3v0290710 Lj0g3v0208119 Lj2g3v2087780 Lj0g3v0212909 Lj0g3v0180139 Lj0g3v0151169 Lj2g3v2879490 Lj1g3v0250160 Lj0g3v0190569 Lj0g3v0198709 Lj1g3v3438820 Lj6g3v1789910 Lj0g3v0082099 Lj2g3v0911690 Lj1g3v3918090 Lj0g3v0117569 Lj2g3v0025920 Lj6g3v1382350 Lj1g3v3089440 Lj1g3v0410090
Lj0g3v0161479 Lj2g3v0694700 Lj1g3v1244800 Lj1g3v0050940 Lj5g3v1533510 Lj0g3v0194869 Lj3g3v0797560 Lj0g3v0181099 Lj4g3v2604170 Lj5g3v1927380 Lj1g3v4446850 Lj0g3v0047489 Lj1g3v2254720 Lj0g3v0106279 Lj1g3v2659310 Lj0g3v0278749 Lj1g3v0841570 Lj0g3v0244449 Lj0g3v0022879 Lj1g3v2942050 Lj2g3v1200020 Lj0g3v0242549 Lj4g3v2263920 Lj3g3v1403950 Lj0g3v0231209
Lj4g3v1273710 Lj0g3v0191999 Lj0g3v0039779 Lj6g3v2080270 Lj5g3v1602260 Lj3g3v3747850 Lj0g3v0281139 Lj0g3v0179279 Lj1g3v0525440 Lj3g3v2719940 Lj1g3v0053660 Lj5g3v0613230 Lj2g3v0740630 Lj0g3v0164689 Lj0g3v0091229 Lj0g3v0102819 Lj2g3v0912020 Lj1g3v2580740 Lj2g3v1019920 Lj6g3v0857770 Lj0g3v0018239 Lj4g3v0654670 Lj0g3v0250129 Lj0g3v0070429 Lj4g3v0793280
Lj1g3v3750620 Lj0g3v0243629 Lj0g3v0272169 Lj3g3v2693360 Lj0g3v0260099 Lj0g3v0219139 Lj0g3v0186769 Lj3g3v1101760 Lj3g3v2520030 Lj1g3v1290520 Lj0g3v0079639 Lj0g3v0223079 Lj1g3v1222430 Lj4g3v2917670 Lj0g3v0221129 Lj3g3v1581530 Lj3g3v1204580 Lj3g3v0938080 Lj5g3v1062520 Lj0g3v0179079 Lj2g3v2001390 Lj0g3v0251949 Lj0g3v0024769 Lj1g3v0811870 Lj0g3v0172549
Lj4g3v2313590 Lj0g3v0077379 Lj5g3v0405030 Lj0g3v0099799 Lj0g3v0067889 Lj0g3v0270039 Lj0g3v0142779 Lj3g3v2664330 Lj0g3v0079029 Lj5g3v1888370 Lj3g3v0290110 Lj1g3v2941870 Lj2g3v1119560 Lj1g3v2611660 Lj0g3v0048469 Lj0g3v0160159 Lj2g3v3022880 Lj0g3v0008369 Lj0g3v0195279 Lj1g3v5034920 Lj0g3v0040619 Lj2g3v0195430 Lj1g3v2534890 Lj3g3v0128220 Lj2g3v1670750
Lj3g3v0394870 Lj0g3v0165959 Lj0g3v0007719 Lj1g3v4691720 Lj1g3v4763980 Lj0g3v0141759 Lj4g3v1635580 Lj3g3v0397280 Lj6g3v1966830 Lj1g3v0426450 Lj4g3v0758180 Lj3g3v1642190 Lj0g3v0067459 Lj0g3v0085349 Lj5g3v0539660 Lj5g3v1118350 Lj2g3v0040560 Lj5g3v0407150 Lj1g3v0764510 Lj1g3v0651920 Lj1g3v4528400 Lj0g3v0141459 Lj1g3v1525880 Lj6g3v0647490 Lj0g3v0055149
Lj3g3v3032060 Lj2g3v1024240 Lj4g3v0336870 Lj3g3v0428710 Lj1g3v0841450 Lj1g3v1442570 Lj0g3v0049999 Lj0g3v0281809 Lj5g3v1497860 Lj0g3v0015589 Lj2g3v1368180 Lj6g3v0817950 Lj6g3v1211610 Lj6g3v1049010 Lj6g3v1093580 Lj0g3v0269999 Lj0g3v0217049 Lj0g3v0109539 Lj0g3v0002019 Lj4g3v1248000 Lj1g3v1788270 Lj5g3v0433750 Lj1g3v2977040 Lj1g3v4753100 Lj3g3v1062570
Lj5g3v1534560 Lj1g3v4830500 Lj1g3v1648820 Lj2g3v0661670 Lj5g3v1314600 Lj0g3v0042349 Lj6g3v2116880 Lj0g3v0268909 Lj4g3v2578200 Lj6g3v0870190 Lj2g3v1988710 Lj2g3v2088410 Lj5g3v1062550 Lj3g3v1832020 Lj6g3v0898660 Lj1g3v3918010 Lj5g3v2029430 Lj1g3v4484110 Lj0g3v0200489 Lj5g3v0962470 Lj4g3v0620090 Lj0g3v0126269 Lj6g3v1722670 Lj3g3v2693340 Lj0g3v0017299
Lj3g3v3374650 Lj4g3v1635210 Lj0g3v0208639 Lj3g3v1983520 Lj0g3v0024049 Lj1g3v3418780 Lj0g3v0282629 Lj1g3v4303230 Lj3g3v0460970 Lj5g3v2060790 Lj5g3v0962550 Lj1g3v0112810 Lj4g3v1107790 Lj0g3v0045889 Lj0g3v0140059 Lj4g3v0620180 Lj1g3v1112770 Lj0g3v0015709 Lj2g3v0438880 Lj1g3v3441330 Lj0g3v0151749 Lj0g3v0048899 Lj4g3v2120460 Lj0g3v0026869 Lj0g3v0163059
Lj5g3v0110910 Lj1g3v4565000 Lj4g3v0286210 Lj3g3v0392830 Lj0g3v0179289 Lj6g3v1707240 Lj3g3v1982310 Lj4g3v2020340 Lj3g3v1404100 Lj4g3v0620290 Lj1g3v0775800 Lj6g3v2043190 Lj1g3v0095190 Lj4g3v1539400 Lj2g3v2510030 Lj0g3v0032699 Lj6g3v0028870 Lj4g3v1534970 Lj1g3v0651930 Lj4g3v2203590 Lj1g3v4528720 Lj0g3v0275159 Lj5g3v1602440 Lj1g3v4819940 Lj1g3v2923020
Lj0g3v0080739 Lj3g3v1113090 Lj3g3v2317830 Lj0g3v0098939 Lj0g3v0055499 Lj2g3v2509020 Lj4g3v1388230 Lj0g3v0148339 Lj4g3v1512570 Lj3g3v0619310 Lj4g3v0879210 Lj5g3v0369970 Lj1g3v1276990 Lj0g3v0268169 Lj0g3v0106389 Lj2g3v0690350 Lj6g3v1065800 Lj1g3v1386430 Lj5g3v0529460 Lj4g3v2401100 Lj0g3v0151969 Lj6g3v2271040 Lj0g3v0166159 Lj1g3v1182170 Lj0g3v0079569
Lj0g3v0276469 Lj2g3v0523420 Lj0g3v0151819 Lj1g3v0411310 Lj1g3v3833980 Lj0g3v0080079 Lj1g3v0095070 Lj1g3v3690010 Lj3g3v0618110 Lj3g3v1340340 Lj2g3v1403800 Lj2g3v3188400 Lj3g3v0014450 Lj0g3v0124529 Lj3g3v3640290 Lj4g3v1635220 Lj3g3v1729040 Lj1g3v3182270 Lj3g3v1314800 Lj2g3v0571560 Lj3g3v1393810 Lj0g3v0094829 Lj0g3v0082069 Lj2g3v0878930 Lj4g3v0177630
Lj2g3v1659290 Lj1g3v3254660 Lj0g3v0200249 Lj4g3v2172780 Lj6g3v1104990 Lj0g3v0168039 Lj5g3v1412950 Lj0g3v0127149 Lj5g3v0841220 Lj1g3v4446910 Lj3g3v0708090 Lj0g3v0042719 Lj0g3v0081109 Lj4g3v1235940 Lj6g3v1372090 Lj4g3v3114350 Lj2g3v3108450 Lj4g3v2678610 Lj0g3v0116769 Lj1g3v2941830 Lj4g3v0654140 Lj4g3v3018410 Lj1g3v0811890 Lj1g3v3767240 Lj0g3v0278889
Lj1g3v4202410 Lj4g3v2605860 Lj0g3v0278669 Lj3g3v0139540 Lj4g3v1273770 Lj1g3v1651330 Lj0g3v0079999 Lj1g3v4667910 Lj0g3v0124989 Lj5g3v1816260 Lj1g3v1316860 Lj0g3v0216249 Lj4g3v1286120 Lj3g3v1953320 Lj0g3v0276209 Lj1g3v3103810 Lj0g3v0276289 Lj3g3v0755050 Lj0g3v0177219 Lj1g3v0414630 Lj5g3v1513570 Lj3g3v1129030 Lj6g3v0933450 Lj5g3v1131790 Lj2g3v0636520
Lj3g3v0290000 Lj0g3v0212309 Lj0g3v0072989 Lj0g3v0236489 Lj0g3v0277159 Lj2g3v0592900 Lj4g3v2691820 Lj0g3v0006319 Lj0g3v0242769 Lj3g3v2693070 Lj4g3v2826850 Lj0g3v0190459 Lj1g3v3329300 Lj0g3v0176259 Lj5g3v2288870 Lj1g3v3835540 Lj2g3v0088970 Lj5g3v0876060 Lj6g3v0727910 Lj0g3v0131649 Lj6g3v1753390 Lj4g3v2581420 Lj0g3v0062969 Lj4g3v0668170 Lj0g3v0055489
Lj0g3v0065269 Lj2g3v1468010 Lj3g3v0668960 Lj0g3v0207689 Lj6g3v0575010 Lj1g3v4435500 Lj0g3v0103919 Lj0g3v0081439 Lj0g3v0078899 Lj1g3v1207870 Lj6g3v0753250 Lj1g3v0971990 Lj0g3v0225839 Lj1g3v4763920 Lj2g3v1731290 Lj0g3v0139569 Lj0g3v0221979 Lj5g3v0539630 Lj0g3v0194469 Lj4g3v2917570 Lj3g3v2388670 Lj0g3v0017319 Lj0g3v0056449 Lj0g3v0094799 Lj0g3v0266529
Lj0g3v0109609 Lj2g3v0635220 Lj5g3v1927340 Lj5g3v0642680 Lj5g3v0615230 Lj1g3v2624820 Lj1g3v1486380 Lj0g3v0039769 Lj0g3v0081009 Lj2g3v0078830 Lj0g3v0167209 Lj3g3v1953330 Lj2g3v1483010 Lj4g3v0496780 Lj5g3v0962640 Lj5g3v0615220 Lj0g3v0003059 Lj2g3v0063980 Lj0g3v0280449 Lj5g3v1208140 Lj6g3v1742790 Lj5g3v0586540 Lj0g3v0058859 Lj5g3v1208100 Lj2g3v2414760
Lj6g3v1879980 Lj0g3v0139179 Lj1g3v1779020.4 Lj1g3v0948760 Lj1g3v4955170 Lj0g3v0210029 Lj0g3v0240549 Lj0g3v0092219 Lj4g3v3113250 Lj1g3v1079410 Lj3g3v2317910 Lj0g3v0144449 Lj0g3v0093239 Lj5g3v0871970 Lj0g3v0262489 Lj3g3v0397190 Lj5g3v0612020 Lj2g3v1369270 Lj0g3v0126229 Lj0g3v0087379 Lj0g3v0035489 Lj0g3v0196469 Lj0g3v0020549 Lj0g3v0138469 Lj0g3v0222669
Lj0g3v0085249 Lj2g3v3088350 Lj1g3v0411440 Lj2g3v3337510 Lj4g3v2172810 Lj2g3v0438870 Lj4g3v2215150 Lj4g3v0654210 Lj0g3v0105959 Lj4g3v3014390 Lj5g3v0526580 Lj6g3v2192220 Lj1g3v4694350 Lj1g3v3964600 Lj3g3v0488260 Lj2g3v2351570 Lj6g3v0024570 Lj2g3v1647710 Lj5g3v1014910 Lj0g3v0002679 Lj0g3v0272539 Lj0g3v0163089 Lj0g3v0275979 Lj2g3v3021750 Lj2g3v1415100
Lj6g3v0778660 Lj2g3v2986060 Lj1g3v3441340 Lj4g3v1107690 Lj5g3v1015080 Lj0g3v0165739 Lj4g3v0575430 Lj0g3v0048649 Lj6g3v1138480 Lj0g3v0070069 Lj0g3v0229939 Lj6g3v0484020 Lj1g3v2580710 Lj0g3v0171759 Lj6g3v0057890 Lj1g3v4139420 Lj3g3v0681830 Lj3g3v0462000 Lj3g3v3476800 Lj1g3v2977100 Lj0g3v0056949 Lj6g3v1676430 Lj0g3v0102159 Lj0g3v0008749 Lj1g3v0270420
Lj1g3v2809420 Lj2g3v3303490 Lj1g3v1787640 Lj0g3v0021959 Lj5g3v2302870 Lj0g3v0024799 Lj2g3v3164120 Lj3g3v1683560 Lj5g3v0975580 Lj5g3v1015810 Lj0g3v0081159 Lj0g3v0188649 Lj0g3v0105389 Lj0g3v0088709 Lj3g3v1297190 Lj5g3v0855870 Lj3g3v2210420 Lj2g3v1193030 Lj0g3v0048009 Lj6g3v2041940 Lj0g3v0268419 Lj6g3v1880020 Lj6g3v2192280 Lj2g3v0621050 Lj0g3v0067879
Lj0g3v0083119 Lj3g3v0662780 Lj2g3v0286960 Lj3g3v2563430 Lj3g3v1342670 Lj0g3v0270909 Lj2g3v0360240 Lj4g3v0095170 Lj0g3v0141989 Lj6g3v0959360 Lj0g3v0118409 Lj0g3v0085079 Lj2g3v1705420 Lj6g3v0574860 Lj1g3v1955050 Lj6g3v1139650 Lj0g3v0076709 Lj0g3v0285729 Lj1g3v0177810 Lj0g3v0097019 Lj2g3v0914150 Lj4g3v1586940 Lj0g3v0101929 Lj2g3v0276660 Lj3g3v3500130
Lj5g3v0706530 Lj1g3v2534920 Lj2g3v1277370 Lj4g3v3099230 Lj6g3v1966340 Lj4g3v1073620 Lj0g3v0140649 Lj3g3v2318250 Lj1g3v1147250 Lj4g3v2827940 Lj3g3v2285490 Lj4g3v0335760 Lj0g3v0082719 Lj1g3v3330360 Lj0g3v0163589 Lj3g3v0339240 Lj1g3v0037740 Lj1g3v3314180 Lj0g3v0235079 Lj1g3v2977050 Lj3g3v1729090 Lj4g3v0336620 Lj3g3v1665810 Lj0g3v0132019 Lj0g3v0175919
Lj2g3v0276750 Lj6g3v1093540 Lj2g3v1801900 Lj6g3v1915650 Lj0g3v0139939 Lj2g3v1068560 Lj3g3v3363510 Lj4g3v2528100 Lj0g3v0186889 Lj2g3v3339730 Lj0g3v0018259 Lj1g3v3858550 Lj4g3v0409480 Lj0g3v0143919 Lj4g3v1894500 Lj3g3v2210340 Lj0g3v0282949 Lj1g3v0037800 Lj5g3v0296080 Lj4g3v2785730 Lj1g3v4450510 Lj0g3v0210799 Lj1g3v0268500 Lj0g3v0011299 Lj0g3v0086759
Lj0g3v0024119 Lj5g3v1003480 Lj0g3v0080469 Lj0g3v0160169 Lj3g3v1340380 Lj4g3v0338110 Lj0g3v0244319 Lj0g3v0136949 Lj0g3v0069039 Lj0g3v0111499 Lj1g3v2611640 Lj0g3v0201139 Lj5g3v1359450 Lj0g3v0259379 Lj0g3v0007819 Lj0g3v0229399 Lj0g3v0043139 Lj0g3v0169639 Lj2g3v1828620 Lj4g3v0770910 Lj2g3v1068310 Lj0g3v0130449 Lj0g3v0002669 Lj2g3v2843570 Lj0g3v0161039
Lj2g3v3339020 Lj6g3v0925850 Lj0g3v0061639 Lj0g3v0055899 Lj3g3v3453440 Lj0g3v0095159 Lj5g3v1615820 Lj0g3v0082829 Lj0g3v0155749 Lj6g3v1463950 Lj6g3v1753330 Lj0g3v0145809 Lj0g3v0241689 Lj5g3v0817650 Lj0g3v0218519 Lj0g3v0141169 Lj2g3v2878320 Lj4g3v0409430 Lj0g3v0118399 Lj1g3v4103690 Lj0g3v0193149 Lj5g3v2179960 Lj0g3v0253689 Lj0g3v0075469 Lj1g3v2580760
